# Starch and sucrose metabolism - Borrelia crocidurae
KEGG pathway bcw00500
Organism: Borrelia crocidurae (Prokaryotes > Bacteria > Spirochaetota > Borrelia)
Derived from the reference map by orthology, which does not show that the pathway is active here.
Class: Metabolism > Carbohydrate metabolism

[Reactions]
- Starch => D-Glucose 1-phosphate. Starch + Orthophosphate <=> Amylose + D-Glucose 1-phosphate (R02111, EC 2.4.1.1). Catalysed by 4-alpha-glucanotransferase: Q7M_166.
- D-Glucose 1-phosphate <=> D-Glucose 6-phosphate (R08639, EC 5.4.2.2). Catalysed by phosphoglucomutase: Q7M_10.
- D-Glucose 6-phosphate <=> D-Fructose 6-phosphate (R00771, EC 5.3.1.9). Catalysed by glucose-6-phosphate isomerase: Q7M_741.
- alpha,alpha-Trehalose => alpha,alpha'-Trehalose 6-phosphate. alpha,alpha-Trehalose + Protein N(pi)-phospho-L-histidine <=> alpha,alpha'-Trehalose 6-phosphate + Protein histidine (R02780, EC 2.7.1.201). Catalysed by sugar PTS system EIIA component: Q7M_567.
- Maltose => Maltose 6'-phosphate. Protein N(pi)-phospho-L-histidine + Maltose <=> Protein histidine + Maltose 6'-phosphate (R04111, EC 2.7.1.208). Catalysed by sugar PTS system EIIA component: Q7M_567; maltose/glucose PTS system EIICB component: Q7M_122, Q7M_1360, Q7M_653.
- Maltose => D-Glucose + Amylose. Amylose + n D-Glucose <=> n Maltose (R05196, EC 2.4.1.25). Catalysed by 4-alpha-glucanotransferase: Q7M_166.
